A KEGG organism pathway
Organism: Argentina anserina (silverweed cinquefoil) (Eukaryotes > Plants > Eudicots > Rose family)
Derived from the reference map by orthology, which does not show that the pathway is active here.
Only part of this genome's gene assignments is listed here.

## Interactions and regulation (reference wiring, genes placed by orthology)
  Key: -> activation, -| inhibition, => induced expression, =| repressed expression, --- binding, -+- dissociation, ..> indirect effect, -/- lost interaction, ... state change.
  126785661 [PEX1] is linked to 126805567 [PEX6] (relation type not given)
  126786144 [PEX7] is linked to 126789395 [PEX5] (relation type not given)
  126789395 [PEX5] is linked to 126793379 [PEX14] (relation type not given)
  126796058 [PEX13] is linked to 126793379 [PEX14] (relation type not given)

## Genes
  126786572: xanthine dehydrogenase/oxidase [K00106; EC 1.17.1.4, 1.17.3.2]
  126793694: peroxisomal acyl-coenzyme A oxidase 1-like [K00232; EC 1.3.3.6]
  126784455: sarcosine oxidase / L-pipecolate oxidase [K00306; EC 1.5.3.1, 1.5.3.7]
  126790870: phytanoyl-CoA hydroxylase [K00477; EC 1.14.11.18]
  126787670: alanine-glyoxylate transaminase / serine-glyoxylate transaminase / serine-pyruvate transaminase [K00830; EC 2.6.1.44, 2.6.1.45, 2.6.1.51]
  126798786: mevalonate kinase [K00869; EC 2.7.1.36]
  126786381: malonyl-CoA decarboxylase [K01578; EC 4.1.1.9]
  126804969: hydroxymethylglutaryl-CoA lyase, mitochondrial [K01640; EC 4.1.3.4]
  126787880: NAD+ diphosphatase [K03426; EC 3.6.1.22]
  126794032: catalase [K03781; EC 1.11.1.6]
  126786212: superoxide dismutase [Cu-Zn], chloroplastic [K04565; EC 1.15.1.1]
  126799230: peroxin-2 [K06664; EC 2.3.2.27, 2.3.2.36]
  126787447: 2-hydroxyacyl-CoA lyase [K12261; EC 4.1.2.63]
  126802620: peroxin-16 [K13335]
  126795959: peroxisome biogenesis protein 3-2-like [K13336]
  126793289: peroxin-19 [K13337]
  126785661: peroxisome biogenesis protein 1 isoform X1 [K13338; EC 3.6.4.-]
  126805567: peroxisome biogenesis protein 6 [K13339; EC 3.6.4.-]
  126786144: peroxin-7 [K13341]
  126789395: peroxisome biogenesis protein 5 [K13342]
  126793379: peroxisomal membrane protein PEX14 isoform X1 [K13343]
  126796058: peroxin-13 [K13344]
  126797990: peroxin-12 [K13345]
  126783173: peroxin-10 [K13346; EC 2.3.2.27]
  126782655: uncharacterized protein LOC126782655 [K13348]
  126790147: peroxisomal adenine nucleotide carrier 1-like [K13354]
  126799751: ATP-binding cassette, subfamily D (ALD), peroxisomal ABC transporter [K25819; EC 7.6.2.4]

The pathway described above: Peroxisome - Argentina anserina (silverweed cinquefoil)
KEGG pathway aans04146
Class: Cellular Processes > Transport and catabolism
